L-methionine biosynthesis via de novo pathway in Geobacter metallireducens GS-15

Class: Amino-acid biosynthesis. Proteins placed by automatic annotation (unreviewed entries).

Sub-pathway: L-homoserine from L-aspartate
Step 1 of 3: aspartate kinase (EC 2.7.2.4). Genes: Gmet_1880 (Q39UG5)
  L-aspartate + ATP = 4-phospho-L-aspartate + ADP [RHEA:23776]
Step 2 of 3: aspartate-semialdehyde dehydrogenase (EC 1.2.1.11). Genes: asd (Gmet_0604, Q39Y27), asd (Gmet_0603, Q39Y28)
  L-aspartate 4-semialdehyde + phosphate + NADP(+) = 4-phospho-L-aspartate + NADPH + H(+) [RHEA:24284]
Step 3 of 3: homoserine dehydrogenase (EC 1.1.1.3). Genes: hom (Gmet_1629, Q39V64)
  L-homoserine + NADP(+) = L-aspartate 4-semialdehyde + NADPH + H(+) [RHEA:15761]

Sub-pathway: L-methionine from L-homocysteine (MetH route)
Step 1 of 1: methionine synthase (EC 2.1.1.13). Genes: metH (Gmet_0549, Q39Y82)
  (6S)-5-methyl-5,6,7,8-tetrahydrofolate + L-homocysteine = (6S)-5,6,7,8-tetrahydrofolate + L-methionine [RHEA:11172]
